Pathway: Carbon fixation in photosynthetic organisms - Deinococcus taeanensis
KEGG pathway dtae00710
Organism: Deinococcus taeanensis (Prokaryotes > Bacteria > Deinococcota > Deinococcus)
Projected from a reference pathway through KEGG orthologs, so not all of it need apply to this organism.
Class: Metabolism > Energy metabolism

Reductive pentose phosphate cycle (Calvin cycle) (module M00165, partly present)
Step 1: CO2 + D-Ribulose 1,5-bisphosphate => 3-Phospho-D-glycerate. Reaction R00024. No gene is listed for this step.
Step 2: 3-Phospho-D-glycerate => 3-Phospho-D-glyceroyl phosphate. ATP + 3-Phospho-D-glycerate <=> ADP + 3-Phospho-D-glyceroyl phosphate (R01512, EC 2.7.2.3). Catalysed by phosphoglycerate kinase: LAJ19_06090.
Step 3: 3-Phospho-D-glyceroyl phosphate => D-Glyceraldehyde 3-phosphate. D-Glyceraldehyde 3-phosphate + Orthophosphate + NAD+ <=> 3-Phospho-D-glyceroyl phosphate + NADH + H+ (R01061, EC 1.2.1.12). Catalysed by glyceraldehyde 3-phosphate dehydrogenase (phosphorylating): gap (LAJ19_06095).
Step 4: D-Glyceraldehyde 3-phosphate <=> Glycerone phosphate (R01015, EC 5.3.1.1). Catalysed by triosephosphate isomerase (TIM): tpiA (LAJ19_06080).
Step 5: D-Glyceraldehyde 3-phosphate + Glycerone phosphate => D-Fructose 1,6-bisphosphate. D-Fructose 1,6-bisphosphate <=> Glycerone phosphate + D-Glyceraldehyde 3-phosphate (R01068, EC 4.1.2.13). Catalysed by fructose-bisphosphate aldolase, class II: fba (LAJ19_11650), LAJ19_13875.
Step 6: D-Fructose 1,6-bisphosphate => D-Fructose 6-phosphate. D-Fructose 1,6-bisphosphate + H2O <=> D-Fructose 6-phosphate + Orthophosphate (R00762, EC 3.1.3.11). Catalysed by fructose-1,6-bisphosphatase II: glpX (LAJ19_10610).
Step 7: D-Fructose 6-phosphate + D-Glyceraldehyde 3-phosphate <=> D-Erythrose 4-phosphate + D-Xylulose 5-phosphate (R01067, EC 2.2.1.1). Catalysed by transketolase: tkt (LAJ19_12750).
Step 8: D-Erythrose 4-phosphate + Glycerone phosphate => Sedoheptulose 1,7-bisphosphate. Sedoheptulose 1,7-bisphosphate <=> Glycerone phosphate + D-Erythrose 4-phosphate (R01829, EC 4.1.2.13). Catalysed by fructose-bisphosphate aldolase, class II: fba, LAJ19_13875.
Step 9: From the product of step 7: D-Erythrose 4-phosphate + D-Fructose 6-phosphate => Sedoheptulose 7-phosphate + D-Glyceraldehyde 3-phosphate. Sedoheptulose 7-phosphate + D-Glyceraldehyde 3-phosphate <=> D-Erythrose 4-phosphate + D-Fructose 6-phosphate (R08575, EC 2.2.1.2). Catalysed by transaldolase: fsa (LAJ19_05080), tal (LAJ19_18330).
Step 10: From the product of step 8: Sedoheptulose 1,7-bisphosphate => Sedoheptulose 7-phosphate. Reaction R01845. No gene is listed for this step.
Step 11: Sedoheptulose 7-phosphate + D-Glyceraldehyde 3-phosphate <=> D-Ribose 5-phosphate + D-Xylulose 5-phosphate (R01641, EC 2.2.1.1). Catalysed by transketolase: tkt.
Step 12: D-Ribose 5-phosphate <=> D-Ribulose 5-phosphate (R01056, EC 5.3.1.6). Catalysed by ribose 5-phosphate isomerase A: rpiA (LAJ19_04945).
Step 13: From the product of step 11: D-Xylulose 5-phosphate => D-Ribulose 5-phosphate. D-Ribulose 5-phosphate <=> D-Xylulose 5-phosphate (R01529, EC 5.1.3.1). Catalysed by ribulose-phosphate 3-epimerase: rpe (LAJ19_04205).
Step 14: D-Ribulose 5-phosphate => D-Ribulose 1,5-bisphosphate. Reaction R01523. No gene is listed for this step.

Further reactions
- Oxaloacetate => (S)-Malate. (S)-Malate + NAD+ <=> Oxaloacetate + NADH + H+ (R00342, EC 1.1.1.37). Catalysed by malate dehydrogenase: LAJ19_10175.
- Oxaloacetate => Phosphoenolpyruvate. ATP + Oxaloacetate <=> ADP + Phosphoenolpyruvate + CO2 (R00341, EC 4.1.1.49). Catalysed by phosphoenolpyruvate carboxykinase (ATP): pckA (LAJ19_05445).
